GDP-L-fucose biosynthesis via de novo pathway in Trichinella patagoniensis

Class: Nucleotide-sugar biosynthesis. Proteins placed by automatic annotation (unreviewed entries).

Other members. Genes: TSTA3 (T12_861, A0A0V0ZBZ6), TSTA3 (T12_15296, A0A0V1A745), POLE2 (T12_15647, A0A0V1AFM4)
